Pathway: Cationic antimicrobial peptide (CAMP) resistance - Thermosulfurimonas marina
KEGG pathway tmai01503
Organism: Thermosulfurimonas marina (Prokaryotes > Bacteria > Thermodesulfobacteriota > Thermosulfurimonas)
Derived from the reference map by orthology, which does not show that the pathway is active here.
Class: Human Diseases > Drug resistance: antimicrobial

Interactions and regulation (reference wiring, genes placed by orthology)
FVE67_05375 [acrA] binds FVE67_03945 [tolC]/FVE67_06805 [tolC].
lpxA activates KDO2-lipid A.

Genes
FVE67_04645: AMIN domain-containing protein [K01448; EC 3.5.1.28]
FVE67_00050: N-acetylmuramoyl-L-alanine amidase [K01448; EC 3.5.1.28]
FVE67_03590: DegQ family serine endoprotease [K04771; EC 3.4.21.107]
FVE67_05375: efflux RND transporter periplasmic adaptor subunit [K03585]
FVE67_03945: TolC family protein [K12340]
FVE67_06805: TolC family protein [K12340]
lpxA (FVE67_07730): acyl-ACP--UDP-N-acetylglucosamine O-acyltransferase [K00677; EC 2.3.1.129]
